Menaquinone biosynthesis in Halomonas alimentaria

Class: Quinol/quinone metabolism. Proteins placed by automatic annotation (unreviewed entries).

Sub-pathway: menaquinol from 1,4-dihydroxy-2-naphthoate
Step 2 of 2: demethylmenaquinone methyltransferase (EC 2.1.1.163); 2-methoxy-6-polyprenyl-1,4-benzoquinol methylase (EC 2.1.1.201). Genes: ubiE (GRB96_01245, A0A7X4W2C8)
  a 2-demethylmenaquinol + S-adenosyl-L-methionine = a menaquinol + S-adenosyl-L-homocysteine + H(+) [RHEA:42640]
  a 2-methoxy-6-(all-trans-polyprenyl)benzene-1,4-diol + S-adenosyl-L-methionine = a 5-methoxy-2-methyl-3-(all-trans-polyprenyl)benzene-1,4-diol + S-adenosyl-L-homocysteine + H(+) [RHEA:28286]

Not placed at a step:
Other members. Genes: GRB96_04085 (A0A7X4W519)
